# Complement and coagulation cascades - Trichosurus vulpecula (common brushtail)
KEGG pathway tvp04610
Organism: Trichosurus vulpecula (common brushtail) (Eukaryotes > Animals > Mammals > other Metatheria)
Projected from a reference pathway through KEGG orthologs, so not all of it need apply to this organism.
Class: Organismal Systems > Immune system

Interactions and regulation (reference wiring, genes placed by orthology)
  F7 activates Coagulation factor VIIa.
  Complement C3(H2O) activates Complement C3(H2O)/Complement factor Bb.
  SERPINC1/118841150 [SERPINA5] inhibits Coagulation factor IXa.
  The complex of Coagulation factor IXa + Coagulation factor VIIIa activates F10.
  F10 activates Coagulation factor Xa.
  The complex of VWF + F8 activates Coagulation factor VIIIa.
  SERPINC1/SERPING1 inhibits Coagulation factor XIa, Coagulation factor XIIa and Plasma kallikrein.
  Coagulation factor XIIa activates F11 and KLKB1.
  F11 activates Coagulation factor XIa.
  Coagulation factor XIa activates F9.
  F9 activates Coagulation factor IXa.
  KLKB1 activates Plasma kallikrein.
  Plasma kallikrein activates F12, KNG1 and PLG.
  F12 activates Coagulation factor XIIa.
  KNG1 activates Bradykinin.
  Bradykinin activates BDKRB1/BDKRB2.
  PLG activates Plasmin.
  Plasmin activates C5.
  C5 activates Complement component 5b and C5a anaphylatoxin.
  C5a anaphylatoxin activates C5AR1.
  SERPING1 inhibits C1QA group (C1QA, C1QB, C1QC, C1R, C1S) and the complex of 118829536 [MBL] + MASP1/MASP2.
  C1QA group activates 118856958 [C4] and C2.
  118856958 [C4] activates Complement component 4b/Complement component 2a.
  C2 activates Complement component 4b/Complement component 2a.
  The complex of 118829536 [MBL] + MASP1/MASP2 activates 118856958 [C4] and C2.
  TFPI inhibits Coagulation factor VIIa and Coagulation factor Xa.
  The complex of F3 + Coagulation factor VIIa activates F10.
  The complex of Coagulation factor Xa + Coagulation factor Va activates F2.
  F2 activates Thrombin.
  Thrombin activates FGA/FGB/FGG, F13A1/F13B, F2R, F2RL2/F2RL3, CPB2 and C5.
  F13A1/F13B activates Coagulation factor XIIIa.
  CPB2 inhibits Plasmin.
  FGA/FGB/FGG activates Fibrin.
  F5 activates Coagulation factor Va.
  118841150 [SERPINA5] inhibits APC.
  APC inhibits SERPINE1/SERPINE2/118841150 [SERPINA5].
  APC activates F2R.
  SERPINE1/SERPINE2/118841150 [SERPINA5] inhibits PLAT and PLAU.
  PLAU activates PLG and PLAUR.
  PLAT activates PLG.
  C3a anaphylatoxin activates C3AR1.
  Complement component 3b activates Complement component 3b/Complement factor Bb.
  118846200 [CFHR1_2_3] inhibits CFH.
  SERPINC1/118841150 [SERPINA5] inhibits Coagulation factor Xa.
  The complex of Thrombin + THBD + PROCR activates PROC.
  PROC activates APC.
  The complex of APC + PROS1 inhibits Coagulation factor Va and Coagulation factor VIIIa.
  118849655 [A2M] inhibits PLAU.
  SERPINA1/SERPING1 inhibits PLAU.
  The complex of C4BPA/118846815 [C4BPA]/118845551 [CD46] + CFI activates Complement component 4b.
  Complement component 4b/Complement component 2a/Complement component 3b activates C5.
  Complement component 3b/Complement factor Bb activates C5.
  The complex of CFI + CFH/118846649 [CR1]/118845551 [CD46] activates Complement component 3b.
  Complement component 3b activates VSIG4 and 118846649 [CR1].
  SERPINC1 group (SERPINC1, SERPIND1, SERPINE2, 118841150 [SERPINA5]) inhibits Thrombin.
  118849655 [A2M] inhibits Thrombin.
  118849655 [A2M] inhibits Plasmin.
  SERPINA1/SERPINE2/SERPING1 inhibits Plasmin.
  CD59 inhibits Complement component 5b.
  The complex of CFI + 118846649 [CR1] activates Complement iC3b.
  Complement iC3b activates VSIG4, 118846649 [CR1], ITGB2/118841617 [ITGAM] and ITGB2/118834155 [ITGAX].
  CLU inhibits Complement component 5b.
  VTN inhibits the complex of C6 group (C6, C7, C8A, C8G, C9) + Complement component 5b.

Genes
  CPB2 (118846601): carboxypeptidase B2 [K01300; EC 3.4.17.20]
  F2 (118853177): coagulation factor II (thrombin) [K01313; EC 3.4.21.5]
  F10 (118848686): coagulation factor X [K01314; EC 3.4.21.6]
  PLG (118858324): plasminogen [K01315; EC 3.4.21.7]
  F7 (118848981): coagulation factor VII [K01320; EC 3.4.21.21]
  F9 (118832911): coagulation factor IX [K01321; EC 3.4.21.22]
  F11 (118853212): coagulation factor XI [K01323; EC 3.4.21.27]
  KLKB1 (118853452): plasma kallikrein [K01324; EC 3.4.21.34]
  F12 (118843051): coagulation factor XII (Hageman factor) [K01328; EC 3.4.21.38]
  C1R (118850391): complement component 1, r subcomponent [K01330; EC 3.4.21.41]
  C1S (118851800): complement component 1, s subcomponent [K01331; EC 3.4.21.42]
  C2 (118857287): complement component 2 [K01332; EC 3.4.21.43]
  CFI (118854342): complement factor I [K01333; EC 3.4.21.45]
  CFB (118857288): complement factor B [K01335; EC 3.4.21.47]
  PLAT (118843204): tissue plasminogen activator [K01343; EC 3.4.21.68]
  PROC (118837870): protein C (activated) [K01344; EC 3.4.21.69]
  PLAU (118828891): urokinase plasminogen activator [K01348; EC 3.4.21.73]
  KNG1 (118845718): kininogen [K03898]
  F8 (118833134): coagulation factor VIII [K03899]
  VWF (118849954): von Willebrand factor [K03900]
  F3 (118855945): coagulation factor III (tissue factor) [K03901]
  F5 (118847530): coagulation factor V (labile factor) [K03902]
  FGA (118855471): fibrinogen alpha chain [K03903]
  FGB (118853469): fibrinogen beta chain [K03904]
  FGG (118853741): fibrinogen gamma chain [K03905]
  F13B (118846395): coagulation factor XIII B polypeptide [K03906]
  THBD (118844959): (RefSeq) thrombomodulin [K03907]
  PROS1 (118846303): protein S [K03908]
  TFPI (118838187): tissue factor pathway inhibitor [K03909]
  118849655: alpha-2-macroglobulin [K03910]
  SERPINC1 (118845985): antithrombin III [K03911]
  SERPIND1 (118849681): heparin cofactor II [K03912]
  118841150: protein C inhibitor [K03913]
  F2R (118855778): coagulation factor II (thrombin) receptor [K03914]
  BDKRB1 (118840917): bradykinin receptor B1 [K03915]
  BDKRB2 (118844851): bradykinin receptor B2 [K03916]
  F13A1 (118856259): coagulation factor XIII A1 polypeptide [K03917; EC 2.3.2.13]
  SERPINE1 (118855922): plasminogen activator inhibitor 1 [K03982]
  SERPINA1 (118841726): alpha-1-antitrypsin [K03984]
  PLAUR (118836374): plasminogen activator, urokinase receptor [K03985]
  C1QA (118839561): complement C1q subcomponent subunit A [K03986]
  C1QB (118839697): complement C1q subcomponent subunit B [K03987]
  C1QC (118840458): complement C1q subcomponent subunit C [K03988]
  118856958: complement component 4 [K03989]
  118829536: pulmonary surfactant-associated protein D-like [K03991]
  MASP1 (118846436): mannan-binding lectin serine protease 1 [K03992; EC 3.4.21.-]
  MASP2 (118838985): mannan-binding lectin serine protease 2 [K03993; EC 3.4.21.104]
  C5 (118841559): complement component 5 [K03994]
  C6 (118850144): complement component 6 [K03995]
  C7 (118829073): complement component 7 [K03996]
  C8A (118847468): complement component 8 subunit alpha [K03997]
  C8G (118844032): complement component 8 subunit gamma [K03999]
  C9 (118849946): complement component 9 [K04000]
  SERPING1 (118852890): C1 inhibitor [K04001]
  C4BPA (118845821): complement component 4 binding protein alpha [K04002]
  118846815: complement component 4 binding protein alpha [K04002]
  CFH (118846197): complement factor H [K04004]
  118846814: decay accelerating factor [K04006]
  118845551: membrane cofactor protein [K04007]
  CD59 (118854100): CD59 antigen [K04008]
  C3AR1 (118849675): C3a anaphylatoxin chemotactic receptor [K04009]
  C5AR1 (118838522): C5a anaphylatoxin chemotactic receptor 1 [K04010]
  118846649: complement component (3b/4b) receptor 1 [K04011]
  F2RL2 (118853266): coagulation factor II (thrombin) receptor-like 2 [K04235]
  F2RL3 (118844416): coagulation factor II (thrombin) receptor-like 3 [K04236]
  VTN (118856575): vitronectin [K06251]
  118841617: integrin alpha M [K06461]
  118834155: integrin alpha X [K06462]
  ITGB2 (118856975): integrin beta 2 [K06464]
  PROCR (118844299): protein C receptor, endothelial (EPCR) [K06557]
  SERPINE2 (118849131): glia-derived nexin [K16643]
  CLU (118843945): clusterin [K17252]
  VSIG4 (118833009): V-set and immunoglobulin domain-containing protein 4 [K19822]
  118846200: complement factor H-related protein 1/2/3 [K23815]
  ADTRP (118835453): androgen-dependent TFPI-regulating protein [K29010]
